A KEGG organism pathway
Organism: Corynebacterium uberis (Prokaryotes > Bacteria > Actinomycetota > Corynebacterium)
The steps and any description are KEGG's general ones. This genome's genes are matched to them by orthology.
Only part of this genome's gene assignments is listed here.

## Interactions and regulation (reference wiring, genes placed by orthology)
* Key: -> activation, -| inhibition, => induced expression, =| repressed expression, --- binding, -+- dissociation, ..> indirect effect, -/- lost interaction, ... state change.
* beta-Lactam antibiotics -| LH390_07635 [ftsI]
* beta-Lactam antibiotics -> LH390_04145 [oppF] (indirect effect)
* LH390_04145 [oppF] -> LH390_10700 [nagZ] (indirect effect)

## Genes
* LH390_10700: glycoside hydrolase family 3 protein [K01207; EC 3.2.1.52]
* LH390_07635: penicillin-binding protein 2 [K03587; EC 3.4.16.4]
* LH390_04145: ABC transporter ATP-binding protein [K10823]

This pathway is beta-Lactam resistance - Corynebacterium uberis.
KEGG pathway cuw01501
Class: Human Diseases > Drug resistance: antimicrobial

The beta-lactam antibiotics are the most widely used group of antibiotics, which exert their effect by interfering with the structural crosslinking of peptidoglycans in bacterial cell walls. Over the past decades, a rapid increase in the number of beta-lactam-resistant clinical isolates is observed. Bacterial resistance to beta-lactam antibiotics can be achieved by any of the following strategies: producing inactivating enzymes called beta-lactamases, altering the beta-lactam targets of penicillin-binding proteins (PBPs), reducing transport of beta-lactams into the periplasmic space via changes in porins, and using the mechanisms for exclusion of beta-lactams by way of efflux pumps. Resistance may result from intrinsic properties of organisms, through gene mutations, and through plasmid- and transposon-specified genes.
